Organism: Olea europaea
Source: MapMan bin assignment (PLAZA 5.0)

Genes assigned to this bin (1):
- Oeu046013.1

MapMan bin: RNA processing > organelle machinery > pre-mRNA splicing > mitochondrial RNA splicing > splicing factor (SLO3)
Identifier: 16.11.4.2.6
Parent bin: RNA processing > organelle machinery > pre-mRNA splicing > mitochondrial RNA splicing
